L-leucine biosynthesis in Sulfurimicrobium lacus

Class: Amino-acid biosynthesis. Proteins placed by automatic annotation (unreviewed entries).

Sub-pathway: L-leucine from 3-methyl-2-oxobutanoate
Step 1 of 4: 2-isopropylmalate synthase (EC 2.3.3.13). Genes: leuA-2 (SKTS_14190, A0A6F8V9L3), leuA (SKTS_29730, A0A6F8VG56)
  3-methyl-2-oxobutanoate + acetyl-CoA + H2O = (2S)-2-isopropylmalate + CoA + H(+) [RHEA:21524]
Step 2 of 4: 3-isopropylmalate dehydratase (EC 4.2.1.33). Genes: leuC (SKTS_12990, A0A6F8V997), leuD (SKTS_13010, A0A6F8VCD0)
  (2R,3S)-3-isopropylmalate = (2S)-2-isopropylmalate [RHEA:32287]
Step 3 of 4: 3-isopropylmalate dehydrogenase (EC 1.1.1.85). Genes: leuB (SKTS_13020, A0A6F8VBN1)
  (2R,3S)-3-isopropylmalate + NAD(+) = 4-methyl-2-oxopentanoate + CO2 + NADH [RHEA:32271]
Step 4 of 4: branched-chain-amino-acid transaminase (EC 2.6.1.42). Genes: ilvE (SKTS_17970, A0A6F8VCP2)
  L-leucine + 2-oxoglutarate = 4-methyl-2-oxopentanoate + L-glutamate [RHEA:18321]
  L-valine + 2-oxoglutarate = 3-methyl-2-oxobutanoate + L-glutamate [RHEA:24813]
  L-isoleucine + 2-oxoglutarate = (S)-3-methyl-2-oxopentanoate + L-glutamate [RHEA:24801]
